Pathway: Inositol phosphate metabolism - Delftia acidovorans
KEGG pathway dac00562
Organism: Delftia acidovorans (Prokaryotes > Bacteria > Betaproteobacteria > Delftia)
The steps and any description are KEGG's general ones. This genome's genes are matched to them by orthology.
Class: Metabolism > Carbohydrate metabolism

[Reactions]
* 1D-myo-Inositol 3-phosphate => myo-Inositol. 1D-myo-Inositol 3-phosphate + H2O <=> myo-Inositol + Orthophosphate (R01187, EC 3.1.3.25). Catalysed by myo-inositol-1(or 4)-monophosphatase: Daci_2309.
* Inositol 1-phosphate => myo-Inositol. Inositol 1-phosphate + H2O <=> myo-Inositol + Orthophosphate (R01185, EC 3.1.3.25). Catalysed by myo-inositol-1(or 4)-monophosphatase: Daci_2309.
* myo-Inositol <=> 2,4,6/3,5-Pentahydroxycyclohexanone. myo-Inositol + NAD+ <=> 2,4,6/3,5-Pentahydroxycyclohexanone + NADH + H+ (R01183, EC 1.1.1.18). Catalysed by myo-inositol 2-dehydrogenase / D-chiro-inositol 1-dehydrogenase: Daci_2925.
* 2,4,6/3,5-Pentahydroxycyclohexanone <=> 3D-3,5/4-Trihydroxycyclohexane-1,2-dione. 2,4,6/3,5-Pentahydroxycyclohexanone <=> 3D-3,5/4-Trihydroxycyclohexane-1,2-dione + H2O (R02782, EC 4.2.1.44). Catalysed by inosose dehydratase: Daci_2932.
* 3D-3,5/4-Trihydroxycyclohexane-1,2-dione => 5-Deoxy-D-glucuronate. 3D-3,5/4-Trihydroxycyclohexane-1,2-dione + H2O <=> 5-Deoxy-D-glucuronate (R08603, EC 3.7.1.22). Catalysed by 3D-(3,5/4)-trihydroxycyclohexane-1,2-dione acylhydrolase (decyclizing): Daci_2931.
* 5-Deoxy-D-glucuronate <=> 2-Deoxy-5-keto-D-gluconic acid (R08503, EC 5.3.1.30). Catalysed by 5-deoxy-glucuronate isomerase: Daci_0984.
* 2-Deoxy-5-keto-D-gluconic acid => 2-Deoxy-5-keto-D-gluconic acid 6-phosphate. 2-Deoxy-5-keto-D-gluconic acid + ATP <=> 2-Deoxy-5-keto-D-gluconic acid 6-phosphate + ADP (R05661, EC 2.7.1.92). Catalysed by 5-dehydro-2-deoxygluconokinase: Daci_0985.
* 3-Oxopropanoate => Acetyl-CoA. 3-Oxopropanoate + CoA + NAD+ <=> Acetyl-CoA + CO2 + NADH + H+ (R00705, EC 1.2.1.18, 1.2.1.27). Catalysed by malonate-semialdehyde dehydrogenase (acetylating) / methylmalonate-semialdehyde dehydrogenase: Daci_0980, Daci_3695.
* 3-Oxopropanoate => Acetyl-CoA. 3-Oxopropanoate + CoA + NADP+ <=> Acetyl-CoA + CO2 + NADPH + H+ (R00706, EC 1.2.1.18). Catalysed by malonate-semialdehyde dehydrogenase (acetylating) / methylmalonate-semialdehyde dehydrogenase: Daci_0980, Daci_3695.
* Glycerone phosphate => D-Glyceraldehyde 3-phosphate. D-Glyceraldehyde 3-phosphate <=> Glycerone phosphate (R01015, EC 5.3.1.1). Catalysed by triosephosphate isomerase (TIM): Daci_5182.
* myo-Inositol 4-phosphate => myo-Inositol. myo-Inositol 4-phosphate + H2O <=> myo-Inositol + Orthophosphate (R01186, EC 3.1.3.25). Catalysed by myo-inositol-1(or 4)-monophosphatase: Daci_2309.
* 1D-chiro-Inositol <=> 1-Keto-D-chiro-inositol. 1D-chiro-Inositol + NAD+ <=> 1-Keto-D-chiro-inositol + NADH + H+ (R09951, EC 1.1.1.369). Catalysed by myo-inositol 2-dehydrogenase / D-chiro-inositol 1-dehydrogenase: Daci_2925.
* 1-Keto-D-chiro-inositol <=> 2,4,6/3,5-Pentahydroxycyclohexanone (R09952, EC 5.3.99.11). Catalysed by 2-keto-myo-inositol isomerase: Daci_2926.
